Pathway: Valine, leucine and isoleucine biosynthesis - Corynebacterium breve
KEGG pathway cbre00290
Organism: Corynebacterium breve (Prokaryotes > Bacteria > Actinomycetota > Corynebacterium)
Genes are placed on KEGG's reference pathway by orthology. The organism may not use every step.
Class: Metabolism > Amino acid metabolism

Valine/isoleucine biosynthesis, pyruvate => valine / 2-oxobutanoate => isoleucine (module M00019, complete in this genome)
1) Pyruvate => (S)-2-Acetolactate. (S)-2-Acetolactate + CO2 <=> 2 Pyruvate (R00226, EC 2.2.1.6). Catalysed by acetolactate synthase I/II/III large subunit: QP027_04625; acetolactate synthase I/III small subunit: ilvN (QP027_04630).
2) (S)-2-Acetolactate <=> 3-Hydroxy-3-methyl-2-oxobutanoic acid (R05071, EC 1.1.1.86). Catalysed by ketol-acid reductoisomerase: ilvC (QP027_04635).
3) 3-Hydroxy-3-methyl-2-oxobutanoic acid <=> (R)-2,3-Dihydroxy-3-methylbutanoate. (R)-2,3-Dihydroxy-3-methylbutanoate + NADP+ <=> 3-Hydroxy-3-methyl-2-oxobutanoic acid + NADPH + H+ (R04440, EC 1.1.1.86). Catalysed by ketol-acid reductoisomerase: ilvC.
  Alternative to steps 2-3: (S)-2-Acetolactate => (R)-2,3-Dihydroxy-3-methylbutanoate. (R)-2,3-Dihydroxy-3-methylbutanoate + NADP+ <=> (S)-2-Acetolactate + NADPH + H+ (R04439, EC 1.1.1.86). Catalysed by ketol-acid reductoisomerase: ilvC.
4) (R)-2,3-Dihydroxy-3-methylbutanoate => 3-Methyl-2-oxobutanoic acid. (R)-2,3-Dihydroxy-3-methylbutanoate <=> 3-Methyl-2-oxobutanoic acid + H2O (R04441, EC 4.2.1.9). Catalysed by dihydroxy-acid dehydratase: ilvD (QP027_04610).
5) 3-Methyl-2-oxobutanoic acid => L-Valine. L-Valine + 2-Oxoglutarate <=> 3-Methyl-2-oxobutanoic acid + L-Glutamate (R01214, EC 2.6.1.42). Catalysed by branched-chain amino acid aminotransferase: QP027_07665.
6) New starting compound: 2-Oxobutanoate => (S)-2-Aceto-2-hydroxybutanoate. Pyruvate + 2-Oxobutanoate <=> (S)-2-Aceto-2-hydroxybutanoate + CO2 (R08648, EC 2.2.1.6). Catalysed by acetolactate synthase I/II/III large subunit: QP027_04625; acetolactate synthase I/III small subunit: ilvN.
7) (S)-2-Aceto-2-hydroxybutanoate <=> (R)-3-Hydroxy-3-methyl-2-oxopentanoate (R05069, EC 1.1.1.86). Catalysed by ketol-acid reductoisomerase: ilvC.
8) (R)-3-Hydroxy-3-methyl-2-oxopentanoate <=> (R)-2,3-Dihydroxy-3-methylpentanoate. (R)-2,3-Dihydroxy-3-methylpentanoate + NADP+ <=> (R)-3-Hydroxy-3-methyl-2-oxopentanoate + NADPH + H+ (R05068, EC 1.1.1.86). Catalysed by ketol-acid reductoisomerase: ilvC.
9) (R)-2,3-Dihydroxy-3-methylpentanoate => (S)-3-Methyl-2-oxopentanoic acid. (R)-2,3-Dihydroxy-3-methylpentanoate <=> (S)-3-Methyl-2-oxopentanoic acid + H2O (R05070, EC 4.2.1.9). Catalysed by dihydroxy-acid dehydratase: ilvD.
10) (S)-3-Methyl-2-oxopentanoic acid => L-Isoleucine. L-Isoleucine + 2-Oxoglutarate <=> (S)-3-Methyl-2-oxopentanoic acid + L-Glutamate (R02199, EC 2.6.1.42). Catalysed by branched-chain amino acid aminotransferase: QP027_07665.

Leucine biosynthesis, 2-oxoisovalerate => 2-oxoisocaproate (module M00432, complete in this genome)
1) 3-Methyl-2-oxobutanoic acid + Acetyl-CoA => alpha-Isopropylmalate. alpha-Isopropylmalate + CoA <=> Acetyl-CoA + 3-Methyl-2-oxobutanoic acid + H2O (R01213, EC 2.3.3.13). Catalysed by 2-isopropylmalate synthase: leuA (QP027_00485).
2) alpha-Isopropylmalate <=> (2R,3S)-3-Isopropylmalate. alpha-Isopropylmalate <=> 2-Isopropylmaleate + H2O (R03968, EC 4.2.1.33). Catalysed by 3-isopropylmalate/(R)-2-methylmalate dehydratase large subunit: leuC (QP027_04850); 3-isopropylmalate/(R)-2-methylmalate dehydratase small subunit: leuD (QP027_04855). Then: (2R,3S)-3-Isopropylmalate <=> 2-Isopropylmaleate + H2O (R04001, EC 4.2.1.33). Catalysed by 3-isopropylmalate/(R)-2-methylmalate dehydratase large subunit: leuC; 3-isopropylmalate/(R)-2-methylmalate dehydratase small subunit: leuD.
3) (2R,3S)-3-Isopropylmalate => 4-Methyl-2-oxopentanoate. (2R,3S)-3-Isopropylmalate + NAD+ <=> (2S)-2-Isopropyl-3-oxosuccinate + NADH + H+ (R04426, EC 1.1.1.85). Catalysed by 3-isopropylmalate dehydrogenase: QP027_04675. Then: 4-Methyl-2-oxopentanoate + CO2 <=> (2S)-2-Isopropyl-3-oxosuccinate (R01652). Non-enzymatic.

Isoleucine biosynthesis, pyruvate => 2-oxobutanoate (module M00535, partly present)
1) Pyruvate => (R)-2-Methylmalate. Reaction R07399. No gene is listed for this step.
2) (R)-2-Methylmalate => 2-Methylmaleate. (R)-2-Methylmalate <=> 2-Methylmaleate + H2O (R03896, EC 4.2.1.35). Catalysed by 3-isopropylmalate/(R)-2-methylmalate dehydratase large subunit: leuC; 3-isopropylmalate/(R)-2-methylmalate dehydratase small subunit: leuD.
3) 2-Methylmaleate => D-erythro-3-Methylmalate. 2-Methylmaleate + H2O <=> D-erythro-3-Methylmalate (R03898, EC 4.2.1.35). Catalysed by 3-isopropylmalate/(R)-2-methylmalate dehydratase large subunit: leuC; 3-isopropylmalate/(R)-2-methylmalate dehydratase small subunit: leuD.
4) D-erythro-3-Methylmalate => 2-Oxobutanoate. 2-Oxobutanoate + CO2 + NADH + H+ <=> D-erythro-3-Methylmalate + NAD+ (R00994, EC 1.1.1.85). Catalysed by 3-isopropylmalate dehydrogenase: QP027_04675.

Further reactions
  L-Threonine => 2-Oxobutanoate. L-Threonine <=> 2-Oxobutanoate + Ammonia (R00996, EC 4.3.1.19). Catalysed by threonine dehydratase: ilvA (QP027_07350).
  3-Methyl-2-oxobutanoic acid <=> L-Valine. L-Valine + Pyruvate <=> 3-Methyl-2-oxobutanoic acid + L-Alanine (R01215, EC 2.6.1.66). Catalysed by alanine-synthesizing transaminase: QP027_10280.
  L-Leucine <=> 4-Methyl-2-oxopentanoate. L-Leucine + 2-Oxoglutarate <=> 4-Methyl-2-oxopentanoate + L-Glutamate (R01090, EC 2.6.1.42). Catalysed by branched-chain amino acid aminotransferase: QP027_07665.

Modules complete in this genome
  Valine/isoleucine biosynthesis, pyruvate => valine / 2-oxobutanoate => isoleucine (M00019)
  Isoleucine biosynthesis, threonine => 2-oxobutanoate => isoleucine (M00570)
  Leucine biosynthesis, 2-oxoisovalerate => 2-oxoisocaproate (M00432)
